A KEGG organism pathway
Organism: Planococcus faecalis (Prokaryotes > Bacteria > Bacilli > Planococcus)
Genes are placed on KEGG's reference pathway by orthology. The organism may not use every step.

## Reaction sequence 1
Step 1: L-Arginine => Agmatine. L-Arginine <=> Agmatine + CO2 (R00566, EC 4.1.1.19). Catalysed by arginine decarboxylase: AJGP001_11960.
Step 2: Agmatine => Putrescine. Agmatine + H2O <=> Putrescine + Urea (R01157, EC 3.5.3.11). Catalysed by agmatinase: AJGP001_14160.
Step 3: New starting compound: S-Adenosyl-L-methionine => S-Adenosylmethioninamine. S-Adenosyl-L-methionine + H+ <=> S-Adenosylmethioninamine + CO2 (R00178, EC 4.1.1.50). Catalysed by S-adenosylmethionine decarboxylase: AJGP001_06815.
Step 4: S-Adenosylmethioninamine + Putrescine => Spermidine. S-Adenosylmethioninamine + Putrescine <=> 5'-Methylthioadenosine + Spermidine (R01920, EC 2.5.1.16). Catalysed by spermidine synthase: AJGP001_14165.

## Reaction sequence 2
Step 1: L-Ornithine <=> L-Glutamate 5-semialdehyde. L-Ornithine + 2-Oxoglutarate <=> L-Glutamate 5-semialdehyde + L-Glutamate (R00667, EC 2.6.1.13). Catalysed by ornithine--oxo-acid transaminase: AJGP001_05955.
Step 2: L-Glutamate 5-semialdehyde <=> (S)-1-Pyrroline-5-carboxylate. L-Glutamate 5-semialdehyde <=> (S)-1-Pyrroline-5-carboxylate + H2O (R03314). Non-enzymatic.
Step 3: (S)-1-Pyrroline-5-carboxylate <=> L-Proline. L-Proline + NAD+ <=> (S)-1-Pyrroline-5-carboxylate + NADH + H+ (R01248, EC 1.5.1.2). Catalysed by pyrroline-5-carboxylate reductase: AJGP001_08100. Alternatively: L-Proline + NADP+ <=> (S)-1-Pyrroline-5-carboxylate + NADPH + H+ (R01251, EC 1.5.1.2). Catalysed by pyrroline-5-carboxylate reductase: AJGP001_08100.
Step 4: L-Proline => (S)-1-Pyrroline-5-carboxylate. L-Proline + Quinone <=> (S)-1-Pyrroline-5-carboxylate + Hydroquinone (R01253, EC 1.5.5.2). Catalysed by proline dehydrogenase: AJGP001_01685, AJGP001_08990.

## Reaction sequence 3
Step 1: L-Glutamate => L-Glutamyl 5-phosphate. ATP + L-Glutamate <=> ADP + L-Glutamyl 5-phosphate (R00239, EC 2.7.2.11). Catalysed by glutamate 5-kinase: AJGP001_16890.
Step 2: L-Glutamyl 5-phosphate => L-Glutamate 5-semialdehyde. L-Glutamate 5-semialdehyde + Orthophosphate + NADP+ <=> L-Glutamyl 5-phosphate + NADPH + H+ (R03313, EC 1.2.1.41). Catalysed by glutamate-5-semialdehyde dehydrogenase: AJGP001_16885.
Step 3: L-Glutamate 5-semialdehyde <=> (S)-1-Pyrroline-5-carboxylate. L-Glutamate 5-semialdehyde <=> (S)-1-Pyrroline-5-carboxylate + H2O (R03314). Non-enzymatic.
Step 4: (S)-1-Pyrroline-5-carboxylate <=> L-Proline. Reaction R01251 (AJGP001_08100), as in step 3 of reaction sequence 2.

## Further reactions
  N4-Acetylaminobutanal => 4-Acetamidobutanoate. N4-Acetylaminobutanal + NAD+ + H2O <=> 4-Acetamidobutanoate + NADH + H+ (R05050, EC 1.2.1.3). Catalysed by aldehyde dehydrogenase (NAD+): AJGP001_04525, AJGP001_12240.
  L-Glutamate 5-semialdehyde => L-Glutamate. L-Glutamate 5-semialdehyde + NADP+ + H2O <=> L-Glutamate + NADPH + H+ (R13148, EC 1.2.1.88). Catalysed by 1-pyrroline-5-carboxylate dehydrogenase: AJGP001_05950.
  L-Arginine => L-Ornithine. L-Arginine + H2O <=> L-Ornithine + Urea (R00551, EC 3.5.3.1). Catalysed by arginase: AJGP001_00925.
  N(omega)-Hydroxyarginine => Nitric oxide. 2 N(omega)-Hydroxyarginine + Reduced flavodoxin + 2 Oxygen <=> 2 L-Citrulline + 2 Nitric oxide + Oxidized flavodoxin + 2 H2O (R11713, EC 1.14.14.47). Catalysed by nitric-oxide synthase, bacterial: AJGP001_14895.
  4-Guanidinobutanamide => 4-Guanidinobutanoate. 4-Guanidinobutanamide + H2O <=> 4-Guanidinobutanoate + Ammonia (R03180, EC 3.5.1.4). Catalysed by amidase: AJGP001_03675.
  L-Arginine => N(omega)-Hydroxyarginine. 2 L-Arginine + 2 Reduced flavodoxin + 2 Oxygen <=> 2 N(omega)-Hydroxyarginine + 2 Oxidized flavodoxin + 2 H2O (R11712, EC 1.14.14.47). Catalysed by nitric-oxide synthase, bacterial: AJGP001_14895.
  4-Aminobutyraldehyde => 4-Aminobutanoate. 4-Aminobutyraldehyde + NADP+ + H2O <=> 4-Aminobutanoate + NADPH + H+ (R01986, EC 1.2.1.3). Catalysed by aldehyde dehydrogenase (NAD+): AJGP001_04525, AJGP001_12240.
  4-Aminobutyraldehyde => 4-Aminobutanoate. 4-Aminobutyraldehyde + NAD+ + H2O <=> 4-Aminobutanoate + NADH + H+ (R02549, EC 1.2.1.3). Catalysed by aldehyde dehydrogenase (NAD+): AJGP001_04525, AJGP001_12240.
  Putrescine => N-Acetylputrescine. Acetyl-CoA + Putrescine <=> CoA + N-Acetylputrescine (R01154, EC 2.3.1.57). Catalysed by diamine N-acetyltransferase: AJGP001_08405, AJGP001_17070.
  L-Glutamate 5-semialdehyde => L-Glutamate. L-Glutamate 5-semialdehyde + NAD+ + H2O <=> L-Glutamate + NADH + H+ (R00245, EC 1.2.1.88). Catalysed by 1-pyrroline-5-carboxylate dehydrogenase: AJGP001_05950.
  (S)-1-Pyrroline-5-carboxylate => L-Glutamate. (S)-1-Pyrroline-5-carboxylate + NAD+ + 2 H2O <=> L-Glutamate + NADH + H+ (R00707, EC 1.2.1.88). Catalysed by 1-pyrroline-5-carboxylate dehydrogenase: AJGP001_05950.
  L-1-Pyrroline-3-hydroxy-5-carboxylate => Hydroxyproline. Hydroxyproline + NAD+ <=> L-1-Pyrroline-3-hydroxy-5-carboxylate + NADH + H+ (R03291, EC 1.5.1.2). Catalysed by pyrroline-5-carboxylate reductase: AJGP001_08100.
  L-1-Pyrroline-3-hydroxy-5-carboxylate => Hydroxyproline. Hydroxyproline + NADP+ <=> L-1-Pyrroline-3-hydroxy-5-carboxylate + NADPH + H+ (R03293, EC 1.5.1.2). Catalysed by pyrroline-5-carboxylate reductase: AJGP001_08100.
  L-4-Hydroxyglutamate semialdehyde => L-erythro-4-Hydroxyglutamate. L-erythro-4-Hydroxyglutamate + NADH + H+ <=> L-4-Hydroxyglutamate semialdehyde + NAD+ + H2O (R05051, EC 1.2.1.88). Catalysed by 1-pyrroline-5-carboxylate dehydrogenase: AJGP001_05950.
  L-erythro-4-Hydroxyglutamate => (4R)-4-Hydroxy-2-oxoglutarate. L-erythro-4-Hydroxyglutamate + 2-Oxoglutarate <=> (4R)-4-Hydroxy-2-oxoglutarate + L-Glutamate (R05052, EC 2.6.1.1). Catalysed by aspartate aminotransferase: AJGP001_10235.
  L-erythro-4-Hydroxyglutamate => (4R)-4-Hydroxy-2-oxoglutarate. D-Aspartate + (4R)-4-Hydroxy-2-oxoglutarate <=> Oxaloacetate + L-erythro-4-Hydroxyglutamate (R05053, EC 2.6.1.21). Catalysed by D-alanine transaminase: AJGP001_06435.
  L-1-Pyrroline-3-hydroxy-5-carboxylate => L-erythro-4-Hydroxyglutamate. L-1-Pyrroline-3-hydroxy-5-carboxylate + NAD+ + 2 H2O <=> L-erythro-4-Hydroxyglutamate + NADH + H+ (R04444, EC 1.2.1.88). Catalysed by 1-pyrroline-5-carboxylate dehydrogenase: AJGP001_05950.
  L-1-Pyrroline-3-hydroxy-5-carboxylate => L-erythro-4-Hydroxyglutamate. L-1-Pyrroline-3-hydroxy-5-carboxylate + NADP+ + 2 H2O <=> L-erythro-4-Hydroxyglutamate + NADPH + H+ (R04445, EC 1.2.1.88). Catalysed by 1-pyrroline-5-carboxylate dehydrogenase: AJGP001_05950.
  Peptide => L-Proline. Peptide + H2O <=> L-Proline + Peptide (R00135, EC 3.4.11.5). Catalysed by proline iminopeptidase: AJGP001_07700, AJGP001_09070.

## Compounds on the reference map, across all species
Peptide; S-Adenosyl-L-methionine; Pyruvate; L-Glutamate; Glyoxylate; L-Arginine; L-Ornithine; Urea; Putrescine; L-Proline; Agmatine; Sarcosine; p-Coumaroyl-CoA; Creatine; Spermidine; 4-Aminobutanoate; Feruloyl-CoA; 5-Aminopentanoate; N-Carbamoylputrescine; L-Aspartate 4-semialdehyde; Nitric oxide; 4-Aminobutyraldehyde; Guanidinoacetate; Spermine; D-Proline; Creatinine; Homocarnosine; 1,3-Diaminopropane; 4-Guanidinobutanoate; N-Carbamoylsarcosine; 5-Amino-2-oxopentanoic acid; S-Adenosylmethioninamine; Hydroxyproline; L-Glutamate 5-semialdehyde; N-Acetyl-L-glutamate 5-semialdehyde; Nopaline; Phosphocreatine; N-Methylhydantoin; 4-Guanidinobutanal; N-Acetylputrescine; 4-Acetamidobutanoate; 4-Guanidinobutanamide; Phosphoguanidinoacetate; L-Glutamyl 5-phosphate; N2-Succinyl-L-arginine; Norspermidine; N2-Succinyl-L-ornithine; 1-Pyrroline-2-carboxylate; 5-Guanidino-2-oxopentanoate; (S)-1-Pyrroline-5-carboxylate; Octopine; L-1-Pyrroline-3-hydroxy-5-carboxylate; trans-3-Hydroxy-L-proline; N-Succinyl-L-glutamate; N-Succinyl-L-glutamate 5-semialdehyde; N(omega)-Hydroxyarginine; N4-Acetylaminobutanal; L-4-Hydroxyglutamate semialdehyde; L-Arginine phosphate; (4R)-4-Hydroxy-2-oxoglutarate; L-erythro-4-Hydroxyglutamate; Feruloylputrescine; gamma-L-Glutamylputrescine; gamma-Glutamyl-gamma-aminobutyraldehyde; 4-(L-gamma-Glutamylamino)butanoate; Carboxyspermidine; Carboxynorspermidine; p-Coumaroylputrescine; cis-3-Hydroxy-L-proline; N1-(3-Aminopropyl)agmatine; N1-[(S)-3-amino-3-carboxypropyl]agmatine

The pathway described above: Arginine and proline metabolism - Planococcus faecalis
KEGG pathway pfae00330
Class: Metabolism > Amino acid metabolism

## Modules complete in this genome
  Polyamine biosynthesis, arginine => agmatine => putrescine => spermidine (M00133)
  Proline biosynthesis, glutamate => proline (M00015)
  Proline degradation, proline => glutamate (M00970)
  Proline metabolism (M00972)

## Related pathways
  Citrate cycle (TCA cycle); Arginine biosynthesis; Alanine, aspartate and glutamate metabolism; Glycine, serine and threonine metabolism; Cysteine and methionine metabolism; Lysine degradation; beta-Alanine metabolism; D-Amino acid metabolism; Glutathione metabolism; Glyoxylate and dicarboxylate metabolism; Butanoate metabolism; Pantothenate and CoA biosynthesis
